# External stimuli response > pathogen > pattern-triggered immunity (PTI) network > bacterial elicitor response > protein kinase (BSK1)

Organism: Tripterygium wilfordii
Source: MapMan bin assignment (PLAZA 5.0)

Genes assigned to this bin (4):
TWI12G1385 TWI75G0582 TWI31G0031 TWI56G0870

Identifier: 26.9.1.1.2
Parent bin: External stimuli response > pathogen > pattern-triggered immunity (PTI) network > bacterial elicitor response
